Photosynthesis > photophosphorylation > photosystem II > PS-II complex > component PsbTc
Physcomitrium patens, MapMan bin assignment (MapMan store resource 542)

Identifier: 1.1.1.2.9
Parent bin: Photosynthesis > photophosphorylation > photosystem II > PS-II complex

Genes assigned to this bin (1):
- q6yxm9|q6yxm9_phypa
